MapMan bin: Phytohormone action > cytokinin
Species: Davidia involucrata
Database: MapMan bin assignment (PLAZA 5.0)
Identifier: 11.4
Parent bin: Phytohormone action
Child terms with annotated genes: Phytohormone action > cytokinin > biosynthesis (20); Phytohormone action > cytokinin > perception and signal transduction (49); Phytohormone action > cytokinin > conjugation and degradation (10); Phytohormone action > cytokinin > transport (4)

Phytohormone action > cytokinin > biosynthesis (20):
Dinv12329, Dinv42090, Dinv32954, Dinv38392, Dinv28004, Dinv43436, Dinv35760, Dinv13455, Dinv39580, Dinv31830, Dinv31632, Dinv44478, Dinv09349, Dinv11252, Dinv32728, Dinv21075, Dinv41895, Dinv14151, Dinv31924, Dinv22879

Phytohormone action > cytokinin > perception and signal transduction (49):
- Dinv02064
- Dinv02656
- Dinv02826
- Dinv03153
- Dinv04427
- Dinv05354
- Dinv06783
- Dinv07206
- Dinv07718
- Dinv10052
- Dinv11016
- Dinv11276
- Dinv11678
- Dinv11766
- Dinv12282
- Dinv13129
- Dinv14380
- Dinv14777
- Dinv16150
- Dinv16474
- Dinv17573
- Dinv17809
- Dinv21275
- Dinv21850
- Dinv22921
- Dinv23390
- Dinv24103
- Dinv24917
- Dinv26354
- Dinv27297
- Dinv27922
- Dinv28489
- Dinv28732
- Dinv29449
- Dinv30878
- Dinv31126
- Dinv31661
- Dinv32420
- Dinv32975
- Dinv34375
- Dinv34491
- Dinv38343
- Dinv40236
- Dinv41406
- Dinv42736
- Dinv42892
- Dinv43209
- Dinv43365
- Dinv44450

Phytohormone action > cytokinin > conjugation and degradation (10):
Dinv31792 Dinv36774 Dinv39669 Dinv39463 Dinv32063 Dinv04363 Dinv42324 Dinv05026 Dinv18680 Dinv39649

Phytohormone action > cytokinin > transport (4):
- Dinv16531
- Dinv37425
- Dinv41807
- Dinv05811
